Tyrosine metabolism - Tenacibaculum ovolyticum
KEGG pathway tov00350
Organism: Tenacibaculum ovolyticum (Prokaryotes > Bacteria > Bacteroidota > Tenacibaculum)
Projected from a reference pathway through KEGG orthologs, so not all of it need apply to this organism.
Class: Metabolism > Amino acid metabolism

Tyrosine degradation, tyrosine => homogentisate (module M00044, partly present):
Step 1: L-Tyrosine <=> 3-(4-Hydroxyphenyl)pyruvate. L-Tyrosine + 2-Oxoglutarate <=> 3-(4-Hydroxyphenyl)pyruvate + L-Glutamate (R00734, EC 2.6.1.1, 2.6.1.9). Catalysed by aspartate aminotransferase: PG911_12430, PG911_17445; histidinol-phosphate aminotransferase: hisC (PG911_13020).
Step 2: 3-(4-Hydroxyphenyl)pyruvate => Homogentisate. 3-(4-Hydroxyphenyl)pyruvate + Oxygen <=> Homogentisate + CO2 (R02521, EC 1.13.11.27). Catalysed by 4-hydroxyphenylpyruvate dioxygenase: hppD (PG911_00925).
Step 3: Homogentisate => 4-Maleylacetoacetate. Homogentisate + Oxygen <=> 4-Maleylacetoacetate (R02519, EC 1.13.11.5). Catalysed by homogentisate 1,2-dioxygenase: PG911_00920.
Step 4: 4-Maleylacetoacetate => 4-Fumarylacetoacetate. Reaction R03181. No gene is listed for this step.
Step 5: 4-Fumarylacetoacetate => Acetoacetate + Fumarate. Acetoacetate + Fumarate <=> 4-Fumarylacetoacetate + H2O (R01364, EC 3.7.1.2). Catalysed by fumarylacetoacetase: fahA (PG911_09030).

Further reactions:
* 3,4-Dihydroxyphenylethyleneglycol <=> 3,4-Dihydroxymandelaldehyde. 3,4-Dihydroxyphenylethyleneglycol + NAD+ <=> 3,4-Dihydroxymandelaldehyde + NADH + H+ (R04880, EC 1.1.1.1). Catalysed by alcohol dehydrogenase: PG911_09375.
